7,8-dihydroneopterin triphosphate biosynthesis in Billgrantia gudaonensis

Class: Cofactor biosynthesis. Proteins placed by automatic annotation (unreviewed entries).

Sub-pathway: 7,8-dihydroneopterin triphosphate from GTP
Step 1 of 1: GTP cyclohydrolase I (EC 3.5.4.16). Genes: folE2 (SAMN04487954_102294, A0A1G8Q4T2), folE (SAMN04487954_104302, A0A1G8TGH1)
  GTP + H2O = 7,8-dihydroneopterin 3'-triphosphate + formate + H(+) [RHEA:17473]
